Cellular respiration > oxidative phosphorylation > NADH dehydrogenase complex > non-core modules
Marchantia polymorpha, MapMan bin assignment (PLAZA 5.0)

Identifier: 2.4.1.4
Parent bin: Cellular respiration > oxidative phosphorylation > NADH dehydrogenase complex
Child terms with annotated genes: Cellular respiration > oxidative phosphorylation > NADH dehydrogenase complex > non-core modules > alpha subcomplex (10); Cellular respiration > oxidative phosphorylation > NADH dehydrogenase complex > non-core modules > carbonic anhydrase component (gamma-CA) (1); Cellular respiration > oxidative phosphorylation > NADH dehydrogenase complex > non-core modules > component CAL (1); Cellular respiration > oxidative phosphorylation > NADH dehydrogenase complex > non-core modules > beta subcomplex (11); Cellular respiration > oxidative phosphorylation > NADH dehydrogenase complex > non-core modules > component NduFS4 (1); Cellular respiration > oxidative phosphorylation > NADH dehydrogenase complex > non-core modules > component NduFS5 (1); Cellular respiration > oxidative phosphorylation > NADH dehydrogenase complex > non-core modules > component NduFS6 (1); Cellular respiration > oxidative phosphorylation > NADH dehydrogenase complex > non-core modules > component NDUFC1 (1); Cellular respiration > oxidative phosphorylation > NADH dehydrogenase complex > non-core modules > component NDUFC2 (1); Cellular respiration > oxidative phosphorylation > NADH dehydrogenase complex > non-core modules > component P1 (1); Cellular respiration > oxidative phosphorylation > NADH dehydrogenase complex > non-core modules > component P2 (1)

Cellular respiration > oxidative phosphorylation > NADH dehydrogenase complex > non-core modules > alpha subcomplex (10):
- Mapoly0001s0046
- Mapoly0001s0090
- Mapoly0012s0093
- Mapoly0019s0055
- Mapoly0051s0097
- Mapoly0055s0110
- Mapoly0111s0029
- Mapoly0119s0025
- Mapoly0142s0011
- Mapoly0148s0030

Cellular respiration > oxidative phosphorylation > NADH dehydrogenase complex > non-core modules > carbonic anhydrase component (gamma-CA) (1):
Mapoly0005s0235

Cellular respiration > oxidative phosphorylation > NADH dehydrogenase complex > non-core modules > component CAL (1):
Mapoly0036s0116

Cellular respiration > oxidative phosphorylation > NADH dehydrogenase complex > non-core modules > beta subcomplex (11):
Mapoly0052s0008, Mapoly0002s0197, Mapoly0004s0055, Mapoly0108s0047, Mapoly0005s0214, Mapoly0006s0067, Mapoly0005s0215, Mapoly0008s0024, Mapoly0086s0019, Mapoly0103s0030, Mapoly0058s0109

Cellular respiration > oxidative phosphorylation > NADH dehydrogenase complex > non-core modules > component NduFS4 (1):
Mapoly0079s0047

Cellular respiration > oxidative phosphorylation > NADH dehydrogenase complex > non-core modules > component NduFS5 (1):
Mapoly0155s0025

Cellular respiration > oxidative phosphorylation > NADH dehydrogenase complex > non-core modules > component NduFS6 (1):
Mapoly0006s0269

Cellular respiration > oxidative phosphorylation > NADH dehydrogenase complex > non-core modules > component NDUFC1 (1):
Mapoly0023s0078

Cellular respiration > oxidative phosphorylation > NADH dehydrogenase complex > non-core modules > component NDUFC2 (1):
Mapoly0053s0096

Cellular respiration > oxidative phosphorylation > NADH dehydrogenase complex > non-core modules > component P1 (1):
Mapoly0011s0010

Cellular respiration > oxidative phosphorylation > NADH dehydrogenase complex > non-core modules > component P2 (1):
Mapoly0044s0081
